Phosphatidylinositol phosphate biosynthesis in Nocardioides seonyuensis

Class: Phospholipid metabolism. Proteins placed by automatic annotation (unreviewed entries).

Member. Genes: EXE58_18560 (A0A4P7IIP3)
  1,2-di-(9Z-octadecenoyl)-sn-glycero-3-cytidine-5'-diphosphate + 1D-myo-inositol 3-phosphate = 1,2-di-(9Z-octadecenoyl)-sn-glycero-3-phospho-(1D-myo-inositol-3-phosphate) + CMP + H(+) [RHEA:61216]
  a CDP-1,2-diacyl-sn-glycerol + 1D-myo-inositol 3-phosphate = a 1,2-diacyl-sn-glycero-3-phospho-(1D-myo-inositol-3-phosphate) + CMP + H(+) [RHEA:60504]
